Organism: Homo sapiens
Evidence: text mining, prediction, high-throughput screens or automatic expansion of pathway diagrams; not curated as such by hand

Text-mined or predicted regulation:
- CEBPE (CCAAT/enhancer-binding protein epsilon) induces transcription of [this gene product] [GEREDB; PMID 11313242, 12515729]
- BCL3 (B-cell lymphoma 3 protein) induces transcription of [this gene product] [GEREDB; PMID 19282837]
- CEBPA (CCAAT/enhancer-binding protein alpha) induces transcription of [this gene product] [GEREDB, PAZAR, DoRothEA confidence D; PMID 12515729]
- CEBPB (CCAAT/enhancer-binding protein beta) induces transcription of [this gene product] [GEREDB; PMID 20560977]
- HR (Lysine-specific demethylase hairless) induces transcription of [this gene product] [ExTRI; PMID 22466564]
- Transcription factors without a cited paper, each regulates transcription of [this gene product]: CTCF, E2F1, EGR1, HNF4A, PRDM14, SPI1, TFAP2C [PAZAR, DoRothEA confidence D]

Target: CAMP
Identifier: P49913
Protein name: Cathelicidin antimicrobial peptide